# Lcn8
Organism: Rattus norvegicus (translated from human by orthology)
Evidence: text mining, prediction, high-throughput screens or automatic expansion of pathway diagrams; not curated as such by hand
Identifier: B3EY82

Text-mined or predicted regulation:
- A0A0G2JSI8 induces transcription of Lcn8 [ExTRI; PMID 16740652, 17589789]
- A6K7B1 induces transcription of Lcn8 [ExTRI; PMID 16740652, 17589789]
- Transcription factors without a cited paper, each regulates transcription of Lcn8: A0A8I5ZMQ8 [ENCODE-proximal, PAZAR, DoRothEA confidence D]; Esr1 [ENCODE-proximal]; Tal1 [PAZAR, DoRothEA confidence D]